Organism: Danaus plexippus plexippus. Proteins placed by automatic annotation (unreviewed entries).

Other members. Genes: KGM_203891 (A0A212EHN8), KGM_203704 (A0A212ETA3), KGM_211907 (A0A212ETS1), KGM_211764 (A0A212EW94), KGM_209848 (A0A212F2Y1), KGM_206220 (A0A212F4B1), KGM_211300 (A0A212F711), KGM_214665 (A0A212F9B4), KGM_205879 (A0A212FA37), KGM_203831 (A0A212FB91), KGM_206970 (A0A212FBP1), KGM_202930 (A0A212FGH5), KGM_207098 (A0A212FMZ7)

Pathway: glycosylphosphatidylinositol-anchor biosynthesis (glycolipid biosynthesis) in Danaus plexippus plexippus.
